Organism: Mus musculus (translated from human by orthology)
Modification: phosphorylation
Evidence: text mining, prediction, high-throughput screens or automatic expansion of pathway diagrams; not curated as such by hand; the effect may be indirect

Proteins and sites reported downstream:
1. Th: Ser40 [NCI-PID]

Upstream protein: Ppp2r5d